Ubiquinone biosynthesis in Salinihabitans flavidus

Class: Cofactor biosynthesis. Proteins placed by automatic annotation (unreviewed entries).

Member: 4-hydroxybenzoate polyprenyltransferase (EC 2.5.1.39). Genes: ubiA (SAMN04490248_11151, A0A1H8S9X0)
  all-trans-octaprenyl diphosphate + 4-hydroxybenzoate = 4-hydroxy-3-(all-trans-octaprenyl)benzoate + diphosphate [RHEA:27782]
Member: 2-methoxy-6-polyprenyl-1,4-benzoquinol methylase (EC 2.1.1.201); demethylmenaquinone methyltransferase (EC 2.1.1.163). Genes: ubiE (SAMN04490248_10786, A0A1H8QWU2)
  a 2-methoxy-6-(all-trans-polyprenyl)benzene-1,4-diol + S-adenosyl-L-methionine = a 5-methoxy-2-methyl-3-(all-trans-polyprenyl)benzene-1,4-diol + S-adenosyl-L-homocysteine + H(+) [RHEA:28286]
  a 2-demethylmenaquinol + S-adenosyl-L-methionine = a menaquinol + S-adenosyl-L-homocysteine + H(+) [RHEA:42640]
Member: 3-demethylubiquinol 3-O-methyltransferase (EC 2.1.1.64); 2-polyprenyl-6-hydroxyphenol methylase (EC 2.1.1.222). Genes: ubiG (SAMN04490248_101319, A0A1H8LWK2)
  a 3-demethylubiquinol + S-adenosyl-L-methionine = a ubiquinol + S-adenosyl-L-homocysteine + H(+) [RHEA:44380]
  a 3-(all-trans-polyprenyl)benzene-1,2-diol + S-adenosyl-L-methionine = a 2-methoxy-6-(all-trans-polyprenyl)phenol + S-adenosyl-L-homocysteine + H(+) [RHEA:31411]
Other members. Genes: SAMN04490248_10150 (A0A1H8L9S7), SAMN04490248_102280 (A0A1H8MVR6), SAMN04490248_10785 (A0A1H8QY07)
